Organism: Zea mays
Source: MapMan bin assignment (MapMan store resource 537)

Voltage-gated anion channel (11):
- LOC541795 (voltage-dependent anion channel protein1b)
- LOC541796 (voltage-dependent anion channel protein 2)
- LOC100282730 (outer mitochondrial membrane protein porin)
- LOC100282722 (outer mitochondrial membrane protein porin)
- LOC100273703 (outer plastidial membrane protein porin)
- LOC103639463 (mitochondrial outer membrane protein porin 5)
- Zm00001d027578
- LOC100281095 (outer mitochondrial membrane protein porin)
- LOC100285974 (outer mitochondrial membrane protein porin)
- LOC100281372 (outer mitochondrial membrane protein porin)
- LOC542412 (porin)

Outer membrane porin (1):
LOC100283308

Outer membrane porin (1):
- LOC100275206 (uncharacterized LOC100275206)

Outer membrane porin (2):
- LOC100382679 (Outer envelope pore protein 24A chloroplastic)
- LOC542205 (Outer envelope pore protein 24A chloroplastic)

Outer membrane porin (2):
LOC100283912 LOC100216885

Outer membrane porin (5):
- Zm00001d043192
- LOC100277694 (uncharacterized LOC100277694)
- LOC100194067 (uncharacterized LOC100194067)
- LOC100501942 (uncharacterized LOC100501942)
- LOC100382400 (uncharacterized LOC100382400)

MapMan bin: Solute transport > porins
Identifier: 24.4
Parent bin: Solute transport
Child terms with annotated genes: Solute transport > porins > voltage-gated anion channel (VDAC) (11); Solute transport > porins > outer membrane porin (OEP21) (1); Solute transport > porins > outer membrane porin (OEP23) (1); Solute transport > porins > outer membrane porin (OEP24) (2); Solute transport > porins > outer membrane porin (OEP37) (2); Solute transport > porins > outer membrane porin (OEP40) (5)
